Aromatic Compounds Degradation, B Ketoadipate pathway in Bacillus acidiproducens DSM 23148
Subsystem of EMBL GEMs Bacillus acidiproducens DSM 23148, a genome-scale metabolic model of Bacillus acidiproducens DSM 23148. It holds 5 reactions and 1 gene.
The model file names no subsystems; reactions are grouped by the subsystem or pathway that their identifiers have in BiGG, VMH, KEGG or MetaCyc, so a group may be only a fragment of its pathway.

reaction | equation | compartment | EC | gene rule | PMID
4 hydroxybenzoate NADPHoxygen oxidoreductase  3 hydroxylating | 4-Hydroxybenzoate + H+ + NADPH + O2 => H2O + NADP+ + 3,4-Dihydroxybenzoate | cytosol | 1.14.13.33 | - | -
Protocatechuate 3 4 dioxygenase | O2 + 3,4-Dihydroxybenzoate => 2 H+ + Cis,cis-Butadiene-1,2,4-tricarboxylate | cytosol | 1.13.11.3 | - | -
MUCCY kt | H+ + Cis,cis-Butadiene-1,2,4-tricarboxylate => 4-Carboxymuconolactone | cytosol | 5.5.1.2 | - | -
3-oxoadipate enol-lactone hydrolase | H2O + 5-Oxo-4,5-dihydrofuran-2-acetate => H+ + 3-Oxoadipate | cytosol | 3.1.1.24 | WP_018665365.1 | -
3-oxoadipate CoA-transferase | Succinyl-CoA + 3-Oxoadipate => 3-Oxoadipyl-CoA + Succinate | cytosol | 2.8.3.6 | - | -